# Amino acid metabolism > biosynthesis > glutamate family > glutamate-derived amino acids > proline

Organism: Triticum dicoccoides
Source: MapMan bin assignment (PLAZA 5.0)

Amino acid metabolism > biosynthesis > glutamate family > glutamate-derived amino acids > proline > main pathway (6):
LOC119269583, LOC119277593, LOC119281916, LOC119346982, TRIDC3AG068860, TRIDC3BG078060

Amino acid metabolism > biosynthesis > glutamate family > glutamate-derived amino acids > proline > alternative pathway (2):
- LOC119311693 (ornithine aminotransferase, mitochondrial)
- TRIDC5AG054810

Identifier: 4.1.1.1.4
Parent bin: Amino acid metabolism > biosynthesis > glutamate family > glutamate-derived amino acids
Child terms with annotated genes: Amino acid metabolism > biosynthesis > glutamate family > glutamate-derived amino acids > proline > main pathway (6); Amino acid metabolism > biosynthesis > glutamate family > glutamate-derived amino acids > proline > alternative pathway (2)
